Organism: Tinamus guttatus. Proteins placed by automatic annotation (unreviewed entries).

Sub-pathway: UMP from orotate
Step 2 of 2: orotidine-5'-phosphate decarboxylase (EC 4.1.1.23); orotate phosphoribosyltransferase (EC 2.4.2.10). Genes: N309_00987 (A0A099Z7Z5)
  orotidine 5'-phosphate + H(+) = UMP + CO2 [RHEA:11596]
  orotidine 5'-phosphate + diphosphate = orotate + 5-phospho-alpha-D-ribose 1-diphosphate [RHEA:10380]

Pathway: UMP biosynthesis via de novo pathway (pyrimidine metabolism) in Tinamus guttatus.
